Na+-translocating Fd:NADH oxidoreductase in Avibacterium paragallinarum FARPER-174

Genome GCF_003864155.1 (Gammaproteobacteria); 6 of 6 orthologous groups present.

- RnfA, Na+-translocating ferredoxin:NAD+ oxidoreductase RNF, RnfA subunit (COG4657; EC 7.2.1.2): EIA51_RS06475 (WP_017806160.1, 193 aa)
- RnfB, Na+-translocating ferredoxin:NAD+ oxidoreductase RNF, RnfB subunit (COG2878; EC 7.2.1.2): EIA51_RS06480 (WP_035684536.1, 197 aa)
- RnfC, Na+-translocating ferredoxin:NAD+ oxidoreductase  RNF, RnfC subunit (COG4656; EC 7.2.1.2): EIA51_RS06485 (WP_035684531.1, 841 aa)
- RnfD, Na+-translocating ferredoxin:NAD+ oxidoreductase  RNF, RnfD subunit (COG4658; EC 7.2.1.2): EIA51_RS06490 (WP_035684523.1, 357 aa)
- RnfE, Na+-translocating ferredoxin:NAD+ oxidoreductase  RNF, RnfE subunit (COG4660; EC 7.2.1.2): EIA51_RS06500 (WP_174758219.1, 216 aa)
- RnfG, Na+-translocating ferredoxin:NAD+ oxidoreductase RNF, RnfG subunit (COG4659; EC 7.2.1.2): EIA51_RS06495 (WP_035684521.1, 210 aa)
